A KEGG organism pathway
Organism: Baekduia soli (Prokaryotes > Bacteria > Actinomycetota > Baekduia)
The steps and any description are KEGG's general ones. This genome's genes are matched to them by orthology.

## Genes
* FSW04_09120: undecaprenyl/decaprenyl-phosphate alpha-N-acetylglucosaminyl 1-phosphate transferase [K02851; EC 2.7.8.33, 2.7.8.35]
* FSW04_00480: glycosyltransferase family 2 protein [K11936; EC 2.4.1.-]
* FSW04_03100: serine acetyltransferase [K00640; EC 2.3.1.30]
* cysE (FSW04_15560): serine O-acetyltransferase [K00640; EC 2.3.1.30]

Name of this pathway: Exopolysaccharide biosynthesis - Baekduia soli
KEGG pathway bsol00543
Class: Metabolism > Glycan biosynthesis and metabolism
